UMP biosynthesis via de novo pathway in Hujiaoplasma nucleasis

Class: Pyrimidine metabolism. Proteins placed by automatic annotation (unreviewed entries).

Other members. Genes: HF295_00960 (A0A7L6N371)
